One subsystem of EMBL GEMs Krasilnikoviella flava DSM 21481, a genome-scale metabolic model of Krasilnikoviella flava DSM 21481: 3 reactions and 2 genes.
The model file names no subsystems; reactions are grouped by the subsystem or pathway that their identifiers have in BiGG, VMH, KEGG or MetaCyc, so a group may be only a fragment of its pathway.

1. Acetoin dehydrogenase, EC 1.1.1.303
   Nicotinamide adenine dinucleotide + R Acetoin => H+ + Nicotinamide adenine dinucleotide - reduced + Diacetyl  (cytosol)
   Genes: WP_079574642.1

2. Acetoin dehydrogenase
   Nicotinamide adenine dinucleotide phosphate + R Acetoin => H+ + Nicotinamide adenine dinucleotide phosphate - reduced + Diacetyl  (cytosol)
   Genes: WP_079574642.1

3. HCO3 equilibration reaction, EC 4.2.1.1
   CO2 + H2O <=> H+ + Bicarbonate  (cytosol)
   Genes: WP_079572948.1 (can also be spontaneous)

Genes: WP_079574642.1, WP_079572948.1

Subsystem: Butanoate metabolism